Organism: Asparagus officinalis
Source: MapMan bin assignment (PLAZA 5.0)

Genes assigned to this bin (1):
- evm.TU.AsparagusV1_09.1240.V1.1

MapMan bin: Photosynthesis > photophosphorylation > photosystem II > assembly > psbJ/psbN-translation activator (LPE1)
Identifier: 1.1.1.3.20
Parent bin: Photosynthesis > photophosphorylation > photosystem II > assembly
